EMBL GEMs Pluralibacter gergoviae FB2, a genome-scale metabolic model of Pluralibacter gergoviae FB2: subsystems with one or two reactions
The model file names no subsystems; reactions are grouped by the subsystem or pathway that their identifiers have in BiGG, VMH, KEGG or MetaCyc, so a group may be only a fragment of its pathway.

Benzoate degradation
- CoA + 3-Oxoadipyl-CoA => Acetyl-CoA + Succinyl-CoA in the cytosol. 3-oxoadipyl-CoA thiolase (EC 2.3.1.174), encoded by A8H26_RS25205 [WP_043082163_1] or WP_043083297.1 or WP_043083778.1 or WP_043084226.1.

Urea cycle and metabolism of amino groups
- 4-Aminobutanal + H2O + NADP+ => 4-Aminobutanoate + 2 H+ + NADPH in the cytosol. 4-Aminobutyraldehyde:NAD+ oxidoreductase (EC 1.2.1.3), encoded by WP_043081061.1 or WP_043082479.1.

Carbohydrate Metabolism
- (S)-2-Acetolactate + H+ => CO2 + R Acetoin in the cytosol. Acetolactate decarboxylase (EC 4.1.1.5), encoded by budA [WP_043080695_1].

Amino acids and related molecules
- N2-Acetyl-L-ornithine + H2O => Acetate + L Ornithine in the cytosol. Acetylornithine deacetylase (EC 3.5.1.14, 3.5.1.16), encoded by WP_043083176.1.
- N2-Acetyl-L-ornithine + L-Glutamate <=> N-Acetyl-L-glutamate + L Ornithine in the cytosol. Ornithine transacetylase (EC 2.3.1.35), no gene assigned.

Riboflavin metabolism
- FMN + H2O => Phosphate + Riboflavin in the cytosol. ACP1 FMN (EC 3.1.3.2), encoded by WP_043081387.1.

Vitamins & Cofactor Biosynthesis
- Acyl carrier protein + H2O => Apoprotein + H+ + Pantetheine 4'-phosphate in the cytosol. [acyl-carrier-protein] phosphodiesterase (EC 3.1.4.14), encoded by WP_052097904.1.

Vitamins and Cofactor Biosynthesis
- CoA + H2O => 2 H+ + Pantetheine 4'-phosphate + Adenosine 3',5'-bisphosphate in the cytosol. Acyl Carrier Protein Synthase (EC 3.6.1.-), encoded by A8H26_RS19215 [WP_043083413_1].

1 2 Propanediol Catabolism
- H+ + NADH + Propanal <=> NAD+ + 1-Propanol in the cytosol. Alcohol dehydrogenase Propanal (EC 1.1.1.202), encoded by WP_043081358.1.
- CoA + NAD+ + Propanal <=> H+ + NADH + Propanoyl-CoA in the cytosol. Methylmalonate-semialdehyde dehydrogenase (propanol) (EC 1.2.1.87), encoded by WP_043086460.1.

Redox Metabolism
- Formaldehyde + H2O + NAD+ => Formate + 2 H+ + NADH in the cytosol. Aldehyde dehydrogenase  formaldehyde  NAD (EC 1.2.1.46), encoded by WP_023102505.1.

ARG transport
- Ornithine [cytosol] + L-Arginine [extracellular space] <=> L-Arginine [cytosol] + Ornithine [extracellular space]. Arginine/ornithine antiporter, encoded by WP_043083747.1.

Alanine, aspartate and glutamate metabolism
- L-Aspartate + H+ => L-Alanine + CO2 in the cytosol. Aspartate 4-decarboxylase (EC 4.1.1.12), encoded by WP_043083956.1.

Alternate Carbon and Nitrogen source, Amines and Polyamines Metabolism
- Betaine aldehyde + H2O + NADP+ => Glycine betaine + 2 H+ + NADPH in the cytosol. Betaine-aldehyde dehydrogenase (EC 1.2.1.8), encoded by WP_043085350.1.
- H2O + Choline sulfate => Choline + H+ + Sulfate in the cytosol. CHOLINE-SULFATASE-RXN (EC 3.1.6.6), encoded by WP_043081398.1.

Starch and sucrose metabolism
- H2O + Cellobiose => 2 D-Glucose in the cytosol. Beta-glucosidase (EC 3.2.1.74), encoded by WP_043081596.1 or WP_043083895.1.
- H2O + Trehalose => 2 D-Glucose in the extracellular space. Alpha,alpha-trehalase (EC 3.2.1.28), encoded by WP_043083449.1.

Other Amino Acid Metabolism
- Choline + NAD+ => Betaine aldehyde + H+ + NADH in the cytosol. Choline dehydrogenase (EC 1.1.1.1), encoded by WP_043083106.1 or adhE [WP_043083530_1] or WP_043085351.1 or yiaY [WP_043086311_1].
- D-Alanine + H2O + O2 => Hydrogen peroxide + Ammonium + Pyruvate in the cytosol. D amino acid oxidase (EC 1.4.3.3), encoded by WP_043086221.1.

Other function
- Choline + FAD => Betaine aldehyde + FADH2 in the cytosol. Choline dehydrogenase  FAD dependent (EC 1.1.99.1), encoded by WP_043082273.1.

Transport, ABC system
- ATP [cytosol] + H2O [cytosol] + Choline sulfate [periplasm] => ADP [cytosol] + H+ [cytosol] + Phosphate [cytosol] + Choline sulfate [cytosol]. Choline sulfate ABC transporter, encoded by (osmV [WP_043083848_1] and osmW [WP_043083850_1] and WP_043083851.1) or (osmV [WP_043083848_1] and WP_043083851.1 and WP_043083854.1).
- ATP [cytosol] + H2O [cytosol] + Urea [periplasm] => ADP [cytosol] + H+ [cytosol] + Phosphate [cytosol] + Urea [cytosol]. Urea transport via ABC system (periplasm), encoded by WP_043083936.1 and WP_043083937.1 and urtC [WP_043083938_1] and urtD [WP_043083939_1] and WP_043083941.1.

Nucleotides
- CMP + CTP <=> 2 CDP in the cytosol. Adenylate kinase, encoded by WP_043085548.1.
- CTP + DCMP <=> CDP + DCDP in the cytosol. Adenylate kinase, encoded by WP_043085548.1.

Pyrimidine metabolism
- DCMP + H+ + H2O <=> DUMP + Ammonium in the cytosol. DCMP deaminase (EC 3.5.4.12), encoded by WP_043086176.1.
- H2O + UTP => H+ + Phosphate + UDP in the cytosol. Nucleoside-triphosphatase (UTP) (EC 3.6.1.5), encoded by WP_043081285.1.

Phenylacetyl-CoA pathway
- CoA + 2 H2O + 1,2-Dihydroxy-1,2-dihydrophenylacetyl-CoA => (3S)-3-Hydroxyadipyl-CoA + Acetyl-CoA + H+ + H2 in the cytosol. 1,2-Dihydroxy-1,2-dihydrophenylacetyl-CoA Hydratase/Isomerase/Ketothiolase complex, encoded by WP_043084226.1 and WP_043084230.1 and WP_043084244.1.

Methane metabolism
- Formate + NAD+ => CO2 + NADH in the cytosol. Formate dehydrogenase (EC 1.2.1.2), encoded by WP_043083117.1 and WP_071883292.1.

Wood Ljungadhl Pathway
- CO2 + H+ + Ferredoxin (reduced form 4:2) => Formate + Ferredoxin (oxidized form 4:2) in the cytosol. Formate Dehydrogenase(Ferredoxin dependent), encoded by WP_043082314.1.

Phosphate and sulfur
- Methanesulfonate + O2 + Flavin mononucleotide reduced => Formaldehyde + FMN + H+ + H2O + Sulfite in the cytosol. FmnRD dependent monooxygenase  methanesulfonate, encoded by WP_043082220.1.
- 4 H+ + 3 NADPH + Sulfite => 3 H2O + Hydrogen sulfide + 3 NADP+ in the cytosol. Sulfite reductase  NADPH2 (EC 1.8.1.2), encoded by A8H26_RS24790 [WP_043082239_1].

Energy Metabolism
- 2 Fe3+ [extracellular space] + Ubiquinol [cytosol] => 2 Fe2+ [extracellular space] + 2 H+ [extracellular space] + Ubiquinone [cytosol]. Quinon:iron(III) oxidoreductase, no gene assigned.

Iron uptake and metabolism
- 2 Flavodoxin semi oxidized + NADPH => 2 Flavodoxin reduced + H+ + NADP+ in the cytosol. Flavodoxin reductase (NADPH), encoded by (WP_043081316.1 and WP_043086431.1) or (WP_043081316.1 and WP_071883419.1).

Membrane bioenergetics
- FMN + H+ + NADPH => NADP+ + Flavin mononucleotide reduced in the cytosol. FMN reductase  NADPH dependent, encoded by WP_043084898.1.

Glycolysis
- FAD [cytosol] + D-Gluconate [periplasm] <=> FADH2 [cytosol] + 2-Dehydro-D-gluconate [periplasm]. GADktpp (EC 1.1.99.3), encoded by WP_043083456.1 and WP_043083458.1.

Glutathione metabolism
- 2 Reduced glutathione + Hydrogen peroxide => Oxidized glutathione + 2 H2O in the cytosol. Glutathione peridoxase (EC 1.11.1.9), encoded by WP_043082138.1 or WP_043086564.1.

Tyrosine metabolism
- 2-Hydroxyhepta-2-4-dienedioate <=> 2-Oxohept-3-ene-1,7-dioate in the cytosol. 2-hydroxyhepta-2,4-diene-1,7-dioate isomerase, encoded by WP_043081193.1 or WP_043086227.1.
- H2O + 2-Oxohept-3-ene-1,7-dioate => 2,4-Dihydroxyhept-2-enedioate in the cytosol. 2-oxo-hept-3-ene-1,7-dioate hydratase (EC 4.2.1.-), encoded by WP_043082829.1 or WP_043086234.1.

Laminarine Metabolism
- 14 H2O + Laminarin (n=30 repeat units, beta -1,3 glc) => 15 Laminaribiose in the extracellular space. Laminarinase (extracellular), encoded by WP_071883366.1.

Polyprenyl Metabolism
- 2-C-methyl-D-erythritol 2,4-cyclodiphosphate + H+ => 1-hydroxy-2-methyl-2-(E)-butenyl 4-diphosphate + H2O in the cytosol. 2C-methyl-D-erythritol 2,4 cyclodiphosphate dehydratase, encoded by ispG [WP_043082544_1].

Inositol phosphate metabolism
- D-Glucose 6-phosphate => 1D-myo-Inositol 1-phosphate in the cytosol. Myo Inositol 1 phosphate synthase (EC 5.5.1.4), no gene assigned.

Inositol Metabolism
- CoA + Malonate semialdehyde + NAD+ => Acetyl-CoA + CO2 + NADH in the cytosol. Methylmalonate-semialdehyde dehydrogenase (malonic semialdehyde) (EC 1.2.1.27), encoded by WP_043081346.1.

Oxidoreduction of electron transfer metabolites
- 4.5 H+ [cytosol] + NADH [cytosol] + Ubiquinone-8 [cytosol] => NAD+ [cytosol] + Ubiquinol-8 [cytosol] + 3.5 H+ [extracellular space]. NADH dehydrogenase (ubiquinone-8 & 3.5 protons) (EC 1.6.5.3), encoded by nuoA [WP_043082721_1] and nuoB [WP_043082722_1] and nuoE [WP_043082723_1] and nuoF [WP_043082724_1] and WP_043082725.1 and nuoH [WP_043082726_1] and nuoI [WP_043082727_1] and nuoJ [WP_043082729_1] and nuoK [WP_043082730_1] and nuoL [WP_043082732_1] and WP_043082734.1 and nuoN [WP_043082735_1] and WP_043086462.1.

Other
- H+ + Ammonia <=> Ammonium in the cytosol. Ammomnium proton dissociation, spontaneous (no gene).

Biomass and maintenance functions
- ATP + H2O => ADP + H+ + Phosphate in the cytosol. Nucleoside-triphosphatase (ATP) (EC 3.6.4.9), encoded by ftsH [WP_043080874_1] or hscA [WP_043082533_1] or dnaK [WP_043086085_1] or WP_071883305.1.
- ATP + H2O => ADP + H+ + Phosphate in the cytosol. ATP maintenance requirement (EC 3.6.1.15, 3.6.1.3, 3.6.1.5), spontaneous (no gene).

Nitrite metabolism
- Nitrate + Reduced thioredoxin => H2O + Nitrite + Oxidized thioredoxin in the cytosol. NTRARz, encoded by A8H26_RS10500 [WP_043085677_1].

ORN transport
- ATP [cytosol] + H2O [cytosol] + Ornithine [extracellular space] => ADP [cytosol] + H+ [cytosol] + Ornithine [cytosol] + Phosphate [cytosol]. Ornithine transport via ABC system (EC 3.6.3.21), encoded by argT [WP_043082673_1] and A8H26_RS22570 [WP_043082675_1] and A8H26_RS22565 [WP_043082676_1] and hisP [WP_043082677_1].

Amino Acid Metabolism
- N2-Acetyl-L-ornithine + L-Glutamate <=> N-Acetyl-L-glutamate + Ornithine in the cytosol. Ornithine transacetylase (EC 2.3.1.35), encoded by WP_043085782.1.
- L-Homoserine + O-Phospho-L-serine => O-Phospho-L-homoserine + L-Serine in the cytosol. Phosphoserine:homoserine phosphotransferase, encoded by yrfG [WP_043081185_1].

Photorespiration/Glyoxylate Degredation
- H+ + Oxalate => CO2 + Formate in the cytosol. Oxalate decarboxylase (EC 4.1.1.2), encoded by WP_043082463.1.

Respiration
- ATP + Diphosphate => ADP + Inorganic triphosphate in the cytosol. Polyphosphate kinase, encoded by WP_043082563.1.
- ATP + Phosphate => ADP + Diphosphate in the cytosol. Polyphosphate kinase, encoded by WP_043082563.1.

Vitamin B6 metabolism
- O2 + Pyridoxine => Hydrogen peroxide + Pyridoxal in the cytosol. Pyridoxine oxidase (EC 1.4.3.5), encoded by WP_043081841.1.

Raffinose Metabolism
- H2O + Raffinose => D-Fructose + Melibiose in the cytosol. Raffinose hydrolyzing enzyme (EC 3.2.1.26), encoded by WP_043080725.1 or WP_043084973.1.

Alternate Carbon source
- H2O + Raffinose => D-Fructose + Melibiose in the periplasm. Raffinose hydrolase (EC 3.2.1.26), encoded by WP_043080725.1 or WP_043084973.1.

Fructose and mannose metabolism
- H+ [extracellular space] + L-Rhamnose [extracellular space] => H+ [cytosol] + L-Rhamnose [cytosol]. L-rhamnose transport via proton symport, encoded by WP_043081508.1.
- NAD+ + D-Sorbitol => D-Fructose + H+ + NADH in the cytosol. D sorbitol dehydrogenase  D fructose producing (EC 1.1.1.15), no gene assigned.

Secondary transporters
- H+ [extracellular space] + D-Sorbitol [extracellular space] => H+ [cytosol] + D-Sorbitol [cytosol]. D sorbitol transport in via proton symport, encoded by WP_043081761.1.

Glycogen and sucrose metabolism
- D-Fructose 6-phosphate + UDPglucose => H+ + Sucrose 6-phosphate + UDP in the cytosol. Sucrose phosphate synthase (EC 2.4.1.14), encoded by WP_043082989.1.

FUM transport
- Succinate [cytosol] + Fumarate [extracellular space] <=> Fumarate [cytosol] + Succinate [extracellular space]. Succinate:fumarate antiporter, encoded by WP_043081007.1 or A8H26_RS06810 [WP_043081796_1] or dcuC [WP_043085289_1].

Cofactor and Prosthetic Group Metabolism
- Hydrogen peroxide + Reduced thioredoxin => 2 H2O + Oxidized thioredoxin in the cytosol. Hydrogen peroxide reductase (thioredoxin) (EC 1.11.1.16), encoded by WP_043086564.1 or (trxA [WP_043081559_1] and WP_043082581.1) or (trxC [WP_043082480_1] and WP_043082581.1).

Thiamine metabolism
- H2O + Thiamin => 4-Amino-5-hydroxymethyl-2-methylpyrimidine + 4-Methyl-5-(2-hydroxyethyl)-thiazole + H+ in the cytosol. Thiaminase (EC 3.5.99.2), encoded by WP_043082619.1.

Tryptophan metabolism
- 2-Oxoglutarate + L-Tryptophan <=> L-Glutamate + Indolepyruvate in the cytosol. Tryptophan transaminase (EC 2.6.1.27), encoded by pdxR [WP_043080980_1] or WP_043081678.1 or WP_043082218.1 or WP_043083966.1 or WP_043084160.1 or WP_043084933.1 or WP_043085368.1.

UREA CYCLE
- 2 H+ + H2O + Urea => CO2 + 2 Ammonium in the cytosol. Urease (EC 3.5.1.5), encoded by WP_043080745.1 and WP_043080746.1 and WP_043080747.1.